S-adenosyl-L-methionine biosynthesis in Bifidobacterium minimum

Class: Amino-acid biosynthesis. Proteins placed by automatic annotation (unreviewed entries).

Sub-pathway: S-adenosyl-L-methionine from L-methionine
Step 1 of 1: methionine adenosyltransferase (EC 2.5.1.6). Genes: metK (BMIN_0349, A0A087BN54)
  L-methionine + ATP + H2O = S-adenosyl-L-methionine + phosphate + diphosphate [RHEA:21080]
